Peptide metabolism in Caenorhabditis elegans
Subsystem of Worm-GEM, a genome-scale metabolic model of Caenorhabditis elegans, version 2.1.0. It holds 249 reactions and 2 genes.

reaction | equation | compartment | EC | gene rule | PMID
MAR06861: Hydrolysis of Alanylalanine | H2O + D-alanyl-D-alanine => 2 alanine | cytosol | 3.4.13.18 | Y71H2AM.11 | 6993048, 4652039, 4919261, 20178671, 12473676
MAR06898: Hydrolysis of Glycylycine | H2O + Glycyl-Glycine => 2 glycine | cytosol | 3.4.13.- | Y71H2AM.11 | 6993048, 4652039, 4919261, 20178671, 12473676
MAR07193: Hydrolysis of Glycylproline | H2O + L-Prolinylglycine => glycine + proline | cytosol | 3.4.13.9 | K12C11.1 | 15552267
MAR08979: Hydrolysis of Leucylglycine | H2O + Leucyl-Glycine => glycine + leucine | cytosol | - | - | -
MAR10981: Hydrolysis of AlaArgCys | 2 H2O + Alanyl-Arginyl-Cysteine => alanine + arginine + cysteine | cytosol | - | - | -
MAR10987: Hydrolysis of ArgAlaAla | arginine + D-alanyl-D-alanine => H2O + Arginyl-Alanyl-Alanine | cytosol | - | - | -
MAR10997: Hydrolysis of ArgGlyGly | arginine + Glycyl-Glycine => H2O + Arginyl-Glycyl-Glycine | cytosol | - | - | -
MAR10982: Hydrolysis of AlaArgGly | 2 H2O + Alanyl-Arginyl-Glycine => alanine + arginine + glycine | cytosol | - | - | -
MAR10983: Hydrolysis of AlaAsnLeu | 2 H2O + Alanyl-Asparaginyl-Leucine => alanine + asparagine + leucine | cytosol | - | - | -
MAR10984: Hydrolysis of AlaGlyLys | 2 H2O + Alanyl-Glycyl-Lysine => alanine + glycine + lysine | cytosol | - | - | -
MAR10985: Hydrolysis of AlaHisAla | 2 H2O + Alanyl-Histidyl-Alanine => 2 alanine + histidine | cytosol | - | - | -
MAR10986: Hydrolysis of AlaLysThr | 2 H2O + Alanyl-Lysine-Threonine => alanine + lysine + threonine | cytosol | - | - | -
MAR10988: Hydrolysis of ArgAlaPhe | 2 H2O + Arginyl-Alanine-Phenylalanine => alanine + arginine + phenylalanine | cytosol | - | - | -
MAR10989: Hydrolysis of ArgAlaThr | 2 H2O + Arginyl-Alanyl-Threonine => alanine + arginine + threonine | cytosol | - | - | -
MAR10990: Hydrolysis of ArgArg | H2O + Arginyl-Arginine => 2 arginine | cytosol | - | - | -
MAR10991: Hydrolysis of ArgArgLys | 2 H2O + Arginyl-Arginyl-Lysine => 2 arginine + lysine | cytosol | - | - | -
MAR10992: Hydrolysis of ArgArgMet | 2 H2O + Arginyl-Arginyl-Metheonine => 2 arginine + methionine | cytosol | - | - | -
MAR10993: Hydrolysis of ArgCysGly | 2 H2O + Arginyl-Cystinyl-Glycine => arginine + cysteine + glycine | cytosol | - | - | -
MAR10994: Hydrolysis of ArgCysSer | 2 H2O + Arginyl-Cystinyl-Serine => arginine + cysteine + serine | cytosol | - | - | -
MAR10995: Hydrolysis of ArgGluGlu | 2 H2O + Arginyl-Glutamyl-Glutamate => arginine + 2 glutamate | cytosol | - | - | -
MAR10996: Hydrolysis of ArgGluPro | 2 H2O + Arginyl-Glutamyl-Proline => arginine + glutamate + proline | cytosol | - | - | -
MAR10998: Hydrolysis of ArgHisThr | 2 H2O + Arginyl-Histidyl-Threonine => arginine + histidine + threonine | cytosol | - | - | -
MAR10999: Hydrolysis of ArgLeuPhe | 2 H2O + Arginyl-Leucyl-Phenylalanine => arginine + leucine + phenylalanine | cytosol | - | - | -
MAR11000: Hydrolysis of ArgLysAsp | 2 H2O + Arginyl-Lysyl-Aspartate => arginine + aspartate + lysine | cytosol | - | - | -
MAR11001: Hydrolysis of ArgPheArg | 2 H2O + Arginyl-Phenylalanine-Arginine => 2 arginine + phenylalanine | cytosol | - | - | -
MAR11002: Hydrolysis of ArgProMet | 2 H2O + Arginyl-Prolyl-Methionine => arginine + methionine + proline | cytosol | - | - | -
MAR11003: Hydrolysis of ArgProThr | 2 H2O + Arginyl-Prolyl-Threonine => arginine + proline + threonine | cytosol | - | - | -
MAR11004: Hydrolysis of ArgSerSer | 2 H2O + Arginyl-Seryl-Serine => arginine + 2 serine | cytosol | - | - | -
MAR11005: Hydrolysis of ArgTyrVal | 2 H2O + Arginyl-Tyrosyl-Valine => arginine + tyrosine + valine | cytosol | - | - | -
MAR11006: Hydrolysis of ArgValCys | 2 H2O + Arginyl-Valyl-Cysteine => arginine + cysteine + valine | cytosol | - | - | -
MAR11007: Hydrolysis of ArgValTrp | 2 H2O + Arginyl-Valyl-Tryptophan => arginine + tryptophan + valine | cytosol | - | - | -
MAR11177: Hydrolysis of TrpGlyLeu | tryptophan + Glycylleucine => H2O + Tryptophanyl-Glycyl-Leucine | cytosol | - | - | -
MAR11178: Hydrolysis of TrpGlyPhe | tryptophan + Glycyl-Phenylalanine => H2O + Tryptophanyl-Glycyl-Phenylalanine | cytosol | - | - | -
MAR11188: Hydrolysis of TrpProGly | tryptophan + L-Prolinylglycine => H2O + Tryptophanyl-Prolyl-Glycine | cytosol | - | - | -
MAR11008: Hydrolysis of AsnAsnArg | 2 H2O + Asparaginyl-Asparaginyl-Arginine => arginine + 2 asparagine | cytosol | - | - | -
MAR11009: Hydrolysis of AsnCysCys | 2 H2O + Asparaginyl-Cysteinyl-Cysteine => asparagine + 2 cysteine | cytosol | - | - | -
MAR11010: Hydrolysis of AsnMetPro | 2 H2O + Asparaginyl-Methionyl-Proline => asparagine + methionine + proline | cytosol | - | - | -
MAR11011: Hydrolysis of AsnPheAsp | 2 H2O + Asparaginyl-Phenylalanyl-Aspartate => asparagine + aspartate + phenylalanine | cytosol | - | - | -
MAR11012: Hydrolysis of AsnPheCys | 2 H2O + Asparaginyl-Phenylalanyl-Cysteine => asparagine + cysteine + phenylalanine | cytosol | - | - | -
MAR11013: Hydrolysis of AsnTyrGly | 2 H2O + Asparaginyl-Tyrosyl-Glycine => asparagine + glycine + tyrosine | cytosol | - | - | -
MAR11014: Hydrolysis of AsnTyrPhe | 2 H2O + Asparaginyl-Tyrosyl-Phenylalanine => asparagine + phenylalanine + tyrosine | cytosol | - | - | -
MAR11015: Hydrolysis of AsnTyrThr | 2 H2O + Asparaginyl-Tyrosyl-Threonine => asparagine + threonine + tyrosine | cytosol | - | - | -
MAR11016: Hydrolysis of AspAlaArg | 2 H2O + Aspartyl-Alanyl-Arginine => alanine + arginine + aspartate | cytosol | - | - | -
MAR11017: Hydrolysis of AspAsnGlu | 2 H2O + Aspartyl-Asparaginyl-Glutamate => asparagine + aspartate + glutamate | cytosol | - | - | -
MAR11018: Hydrolysis of AspGlu | H2O + Aspartyl-Glutamate => aspartate + glutamate | cytosol | - | - | -
MAR11019: Hydrolysis of AspGluPro | 2 H2O + Aspartyl-Glutamyl-Proline => aspartate + glutamate + proline | cytosol | - | - | -
MAR11020: Hydrolysis of AspGluTrp | 2 H2O + Aspartyl-Glutamyl-Tryptophan => aspartate + glutamate + tryptophan | cytosol | - | - | -
MAR11021: Hydrolysis of AspHisCys | 2 H2O + Aspartyl-Histidyl-Cysteine => aspartate + cysteine + histidine | cytosol | - | - | -
MAR11022: Hydrolysis of AspHisPro | 2 H2O + Aspartyl-Histidyl-Proline => aspartate + histidine + proline | cytosol | - | - | -
MAR11023: Hydrolysis of AspLysGlu | 2 H2O + Aspartyl-Lysyl-Glutamate => aspartate + glutamate + lysine | cytosol | - | - | -
MAR11024: Hydrolysis of AspLysHis | 2 H2O + Aspartyl-Lysyl-Histidine => aspartate + histidine + lysine | cytosol | - | - | -
MAR11025: Hydrolysis of AspMetAsp | 2 H2O + Aspartyl-Methionyl-Aspartate => 2 aspartate + methionine | cytosol | - | - | -
MAR11026: Hydrolysis of AspProLys | 2 H2O + Aspartyl-Prolyl-Lysine => aspartate + lysine + proline | cytosol | - | - | -
MAR11027: Hydrolysis of AspValAsn | 2 H2O + Aspartyl-Valyl-Asparagine => asparagine + aspartate + valine | cytosol | - | - | -
MAR11028: Hydrolysis of CysAsnMet | 2 H2O + Cystyl-Asparaginyl-Methionine => asparagine + cysteine + methionine | cytosol | - | - | -
MAR11029: Hydrolysis of CysAspPhe | 2 H2O + Cystyl-Aspartyl-Phenylalanine => aspartate + cysteine + phenylalanine | cytosol | - | - | -
MAR11030: Hydrolysis of CysCys | H2O + Cystyl-Cysteine => 2 cysteine | cytosol | - | - | -
MAR11031: Hydrolysis of CysGlnMet | 2 H2O + Cystyl-Glutaminyl-Methionine => cysteine + glutamine + methionine | cytosol | - | - | -
MAR11032: Hydrolysis of CysGluHis | 2 H2O + Cystyl-Glutamyl-Histidine => cysteine + glutamate + histidine | cytosol | - | - | -
MAR11033: Hydrolysis of CysGluTrp | 2 H2O + Cystyl-Glutamyl-Tryptophan => cysteine + glutamate + tryptophan | cytosol | - | - | -
MAR11034: Hydrolysis of CysLeuThr | 2 H2O + Cystyl-Leucyl-Threonine => cysteine + leucine + threonine | cytosol | - | - | -
MAR11035: Hydrolysis of CysSerMet | 2 H2O + Cystyl-Seryl-Methionine => cysteine + methionine + serine | cytosol | - | - | -
MAR11036: Hydrolysis of CysTyrAsn | 2 H2O + Cystyl-Tyrosyl-Asparagine => asparagine + cysteine + tyrosine | cytosol | - | - | -
MAR11037: Hydrolysis of GlnAsnGln | 2 H2O + Glutaminyl-Asparaginyl-Glutamine => asparagine + 2 glutamine | cytosol | - | - | -
MAR11038: Hydrolysis of GlnHisHis | 2 H2O + Glutaminyl-Histidyl-Histidine => glutamine + 2 histidine | cytosol | - | - | -
MAR11039: Hydrolysis of GlnHisLys | 2 H2O + Glutaminyl-Histidyl-Lysine => glutamine + histidine + lysine | cytosol | - | - | -
MAR11040: Hydrolysis of GlnLysLys | 2 H2O + Glutaminyl-Lysyl-Lysine => glutamine + 2 lysine | cytosol | - | - | -
MAR11041: Hydrolysis of GlnLysTrp | 2 H2O + Glutaminyl-Lysyl-Tryptophan => glutamine + lysine + tryptophan | cytosol | - | - | -
MAR11042: Hydrolysis of GlnProGlu | 2 H2O + Glutaminyl-Prolyl-Glutamate => glutamate + glutamine + proline | cytosol | - | - | -
MAR11043: Hydrolysis of GlnTrpGlu | 2 H2O + Glutaminyl-Tryptophanyl-Glutamate => glutamate + glutamine + tryptophan | cytosol | - | - | -
MAR11044: Hydrolysis of GlnTyrLeu | 2 H2O + Glutaminyl-Tyrosyl-Leucine => glutamine + leucine + tyrosine | cytosol | - | - | -
MAR11045: Hydrolysis of GluArgLeu | 2 H2O + Glutamyl-Arginyl-Leucine => arginine + glutamate + leucine | cytosol | - | - | -
MAR11046: Hydrolysis of GluAsnLeu | 2 H2O + Glutamyl-Asparaginyl-Leucine => asparagine + glutamate + leucine | cytosol | - | - | -
MAR11047: Hydrolysis of GluGlu | H2O + Glutamyl-Glutamate => 2 glutamate | cytosol | - | - | -
MAR11048: Hydrolysis of GluIleLys | 2 H2O + Glutamyl-Isoleucyl-Lysine => glutamate + isoleucine + lysine | cytosol | - | - | -
MAR11049: Hydrolysis of GluLeu | H2O + Glutamyl-Leucine => glutamate + leucine | cytosol | - | - | -
MAR11050: Hydrolysis of GluMet | H2O + Glutamyl-Methionine => glutamate + methionine | cytosol | - | - | -
MAR11051: Hydrolysis of GluMetHis | 2 H2O + Glutamyl-Methioninyl-Histidine => glutamate + histidine + methionine | cytosol | - | - | -
MAR11052: Hydrolysis of GluThr | H2O + Glutamyl-Threonine => glutamate + threonine | cytosol | - | - | -
MAR11053: Hydrolysis of GluThrLys | 2 H2O + Glutamyl-Threonyl-Lysine => glutamate + lysine + threonine | cytosol | - | - | -
MAR11054: Hydrolysis of GluTrpAla | 2 H2O + Glutamyl-Tryptophanyl-Alanine => alanine + glutamate + tryptophan | cytosol | - | - | -
MAR11055: Hydrolysis of GlyHisAsn | 2 H2O + Glycyl-Histidyl-Asparagine => asparagine + glycine + histidine | cytosol | - | - | -
MAR11056: Hydrolysis of GlyHisLys | 2 H2O + Glycyl-Histidyl-Lysine => glycine + histidine + lysine | cytosol | - | - | -
MAR11057: Hydrolysis of GlyLysCys | 2 H2O + Glycyl-Lysyl-Cysteine => cysteine + glycine + lysine | cytosol | - | - | -
MAR11058: Hydrolysis of GlyLysPhe | 2 H2O + Glycyl-Lysyl-Phenylalanine => glycine + lysine + phenylalanine | cytosol | - | - | -
MAR11059: Hydrolysis of GlyTyrLys | 2 H2O + Glycyl-Tyrosyl-Lysine => glycine + lysine + tyrosine | cytosol | - | - | -
MAR11060: Hydrolysis of GlyValHis | 2 H2O + Glycyl-Valyl-Histidine => glycine + histidine + valine | cytosol | - | - | -
MAR11061: Hydrolysis of HisArgCys | 2 H2O + Histidyl-Arginyl-Cysteine => arginine + cysteine + histidine | cytosol | - | - | -
MAR11062: Hydrolysis of HisArgSer | 2 H2O + Histidyl-Arginyl-Serine => arginine + histidine + serine | cytosol | - | - | -
MAR11063: Hydrolysis of HisAsp | H2O + Histidyl-Aspartate => aspartate + histidine | cytosol | - | - | -
MAR11064: Hydrolysis of HisCysCys | 2 H2O + Histidyl-Cystyl-Cysteine => 2 cysteine + histidine | cytosol | - | - | -
MAR11065: Hydrolysis of HisGlnAla | 2 H2O + Histidyl-Glutaminyl-Alanine => alanine + glutamine + histidine | cytosol | - | - | -
MAR11066: Hydrolysis of HisGlu | H2O + Histidyl-Glutamate => glutamate + histidine | cytosol | - | - | -
MAR11067: Hydrolysis of HisGluGln | 2 H2O + Histidyl-Glutamyl-Glutamine => glutamate + glutamine + histidine | cytosol | - | - | -
MAR11068: Hydrolysis of HisGlyLys | 2 H2O + Histidyl-Glycyl-Lysine => glycine + histidine + lysine | cytosol | - | - | -
MAR11069: Hydrolysis of HisHisLys | 2 H2O + Histidyl-Histidyl-Lysine => 2 histidine + lysine | cytosol | - | - | -
MAR11070: Hydrolysis of HisLysAla | 2 H2O + Histidyl-Lysyl-Alanine => alanine + histidine + lysine | cytosol | - | - | -
MAR11071: Hydrolysis of HisLysGlu | 2 H2O + Histidyl-Lysyl-Glutamate => glutamate + histidine + lysine | cytosol | - | - | -
MAR11072: Hydrolysis of HisLysIle | 2 H2O + Histidyl-Lysyl-Isoleucine => histidine + isoleucine + lysine | cytosol | - | - | -
MAR11073: Hydrolysis of HisLysThr | 2 H2O + Histidyl-Lysyl-Threonine => histidine + lysine + threonine | cytosol | - | - | -
MAR11074: Hydrolysis of HisLysVal | 2 H2O + Histidyl-Lysyl-Valine => histidine + lysine + valine | cytosol | - | - | -
MAR11075: Hydrolysis of HisMet | H2O + Histidyl-Methionine => histidine + methionine | cytosol | - | - | -
MAR11076: Hydrolysis of HisMetGln | 2 H2O + Histidyl-Methionyl-Glutamine => glutamine + histidine + methionine | cytosol | - | - | -
MAR11077: Hydrolysis of HisPheArg | 2 H2O + Histidyl-Phenylalanyl-Arginine => arginine + histidine + phenylalanine | cytosol | - | - | -
MAR11078: Hydrolysis of HisProLys | 2 H2O + Histidyl-Prolyl-Lysine => histidine + lysine + proline | cytosol | - | - | -
MAR11079: Hydrolysis of HisTrpHis | 2 H2O + Histidyl-Tryptophanyl-Histidine => 2 histidine + tryptophan | cytosol | - | - | -
MAR11080: Hydrolysis of IleArgIle | 2 H2O + Isoleucyl-Arginyl-Isoleucine => arginine + 2 isoleucine | cytosol | - | - | -
MAR11081: Hydrolysis of IleAsnHis | 2 H2O + Isoleucyl-Asparaginyl-Histidine => asparagine + histidine + isoleucine | cytosol | - | - | -
MAR11082: Hydrolysis of IleAsp | H2O + Isolecyl-Aspartate => aspartate + isoleucine | cytosol | - | - | -
MAR11083: Hydrolysis of IleGlnGlu | 2 H2O + Isolecyl-Glutaminyl-Glutamate => glutamate + glutamine + isoleucine | cytosol | - | - | -
MAR11084: Hydrolysis of IleGlyArg | 2 H2O + Isolecyl-Glycyl-Arginine => arginine + glycine + isoleucine | cytosol | - | - | -
MAR11085: Hydrolysis of IleProLys | 2 H2O + Isolecyl-Prolyl-Lysine => isoleucine + lysine + proline | cytosol | - | - | -
MAR11086: Hydrolysis of IleSerArg | 2 H2O + Isolecyl-Seryl-Arginine => arginine + isoleucine + serine | cytosol | - | - | -
MAR11087: Hydrolysis of IleTrpTyr | 2 H2O + Isolecyl-Tryptophanyl-Tyrosine => isoleucine + tryptophan + tyrosine | cytosol | - | - | -
MAR11088: Hydrolysis of LeuAlaArg | 2 H2O + Leucyl-Alanyl-Arginine => alanine + arginine + leucine | cytosol | - | - | -
MAR11089: Hydrolysis of LeuAsnAsp | 2 H2O + Leucyl-Asparaginyl-Aspartate => asparagine + aspartate + leucine | cytosol | - | - | -
MAR11090: Hydrolysis of LeuAspLys | 2 H2O + Leucyl-Aspartyl-Lysine => aspartate + leucine + lysine | cytosol | - | - | -
MAR11091: Hydrolysis of LeuLeuTrp | 2 H2O + Leucyl-Leucyl-Tryptophan => 2 leucine + tryptophan | cytosol | - | - | -
MAR11092: Hydrolysis of LeuPro | H2O + Leucyl-Proline => leucine + proline | cytosol | - | - | -
MAR11093: Hydrolysis of LeuProArg | 2 H2O + Leucyl-Prolyl-Arginine => arginine + leucine + proline | cytosol | - | - | -
MAR11094: Hydrolysis of LeuSerTrp | 2 H2O + Leucyl-Seryl-Tryptophan => leucine + serine + tryptophan | cytosol | - | - | -
MAR11095: Hydrolysis of LeuTrp | H2O + Leucyl-Tryptophan => leucine + tryptophan | cytosol | - | - | -
MAR11096: Hydrolysis of LeuTrpArg | 2 H2O + Leucyl-Tryptophanyl-Arginine => arginine + leucine + tryptophan | cytosol | - | - | -
MAR11097: Hydrolysis of LeuTyrTyr | 2 H2O + Leucyl-Tyrosyl-Tyrosine => leucine + 2 tyrosine | cytosol | - | - | -
MAR11098: Hydrolysis of LeuVal | H2O + Leucyl-Valine => leucine + valine | cytosol | - | - | -
MAR11099: Hydrolysis of LysArgLeu | 2 H2O + Lysyl-Arginyl-Leucine => arginine + leucine + lysine | cytosol | - | - | -
MAR11100: Hydrolysis of LysCysHis | 2 H2O + Lysyl-Cysteinyl-Histidine => cysteine + histidine + lysine | cytosol | - | - | -
MAR11101: Hydrolysis of LysGlnPhe | 2 H2O + Lysyl-Glutaminyl-Phenylalanine => glutamine + lysine + phenylalanine | cytosol | - | - | -
MAR11102: Hydrolysis of LysGluGlu | 2 H2O + Lysyl-Glutamyl-Glutamate => 2 glutamate + lysine | cytosol | - | - | -
MAR11103: Hydrolysis of LysLysLys | 2 H2O + Lysyl-Lysyl-Lysine => 3 lysine | cytosol | - | - | -
MAR11104: Hydrolysis of LysPheIle | 2 H2O + Lysyl-Phenylalanyl-Isoleucine => isoleucine + lysine + phenylalanine | cytosol | - | - | -
MAR11105: Hydrolysis of LysTrpArg | 2 H2O + Lysyl-Tryptophanyl-Arginine => arginine + lysine + tryptophan | cytosol | - | - | -
MAR11106: Hydrolysis of LysTyrIle | 2 H2O + Lysyl-Tyrosyl-Isoleucine => isoleucine + lysine + tyrosine | cytosol | - | - | -
MAR11107: Hydrolysis of LysValPhe | 2 H2O + Lysyl-Valyl-Phenylalanine => lysine + phenylalanine + valine | cytosol | - | - | -
MAR11108: Hydrolysis of LysValTrp | 2 H2O + Lysyl-Valyl-Tryptophan => lysine + tryptophan + valine | cytosol | - | - | -
MAR11109: Hydrolysis of MetArgLeu | 2 H2O + Methionyl-Arginyl-Leucine => arginine + leucine + methionine | cytosol | - | - | -
MAR11110: Hydrolysis of MetAsnTyr | 2 H2O + Methionyl-Asparaginyl-Tyrosine => asparagine + methionine + tyrosine | cytosol | - | - | -
MAR11111: Hydrolysis of MetGlnTyr | 2 H2O + Methionyl-Glutaminyl-Tyrosine => glutamine + methionine + tyrosine | cytosol | - | - | -
MAR11112: Hydrolysis of MetGlyArg | 2 H2O + Methionyl-Glycyl-Arginine => arginine + glycine + methionine | cytosol | - | - | -
MAR11113: Hydrolysis of MetHisLys | 2 H2O + Methionyl-Histidyl-Lysine => histidine + lysine + methionine | cytosol | - | - | -
MAR11114: Hydrolysis of MetMetIle | 2 H2O + Methionyl-Methionyl-Isoleucine => isoleucine + 2 methionine | cytosol | - | - | -
MAR11115: Hydrolysis of MetPheArg | 2 H2O + Methionyl-Phenylalanyl-Arginine => arginine + methionine + phenylalanine | cytosol | - | - | -
MAR11116: Hydrolysis of MetTrpPhe | 2 H2O + Methionyl-Tryptophanyl-Phenylalanine => methionine + phenylalanine + tryptophan | cytosol | - | - | -
MAR11117: Hydrolysis of PheAsnMet | 2 H2O + Phenylalanyl-Asparaginyl-Methionine => asparagine + methionine + phenylalanine | cytosol | - | - | -
MAR11118: Hydrolysis of PheAsp | H2O + Phenylalanyl-Aspartate => aspartate + phenylalanine | cytosol | - | - | -
MAR11119: Hydrolysis of PheGlnPhe | 2 H2O + Phenylalanyl-Glutaminyl-Phenylalanine => glutamine + 2 phenylalanine | cytosol | - | - | -
MAR11120: Hydrolysis of PheLeu | H2O + Phenylalanyl-Leucine => leucine + phenylalanine | cytosol | - | - | -
MAR11121: Hydrolysis of PheLeuAsp | 2 H2O + Phenylalanyl-Leucyl-Aspartate => aspartate + leucine + phenylalanine | cytosol | - | - | -
MAR11122: Hydrolysis of PheLeuHis | 2 H2O + Phenylalanyl-Leucyl-Histidine => histidine + leucine + phenylalanine | cytosol | - | - | -
MAR11123: Hydrolysis of PheLysAla | 2 H2O + Phenylalanyl-Lysyl-Alanine => alanine + lysine + phenylalanine | cytosol | - | - | -
MAR11124: Hydrolysis of PheLysPro | 2 H2O + Phenylalanyl-Lysyl-Proline => lysine + phenylalanine + proline | cytosol | - | - | -
MAR11125: Hydrolysis of PhePhe | H2O + Phenylalanyl-Phenylalanine => 2 phenylalanine | cytosol | - | - | -
MAR11126: Hydrolysis of PhePheAsn | 2 H2O + Phenylalanyl-Phenylalaninyl-Asparagine => asparagine + 2 phenylalanine | cytosol | - | - | -
MAR11127: Hydrolysis of PhePheThr | 2 H2O + Phenylalanyl-Phenylalaninyl-Threonine => 2 phenylalanine + threonine | cytosol | - | - | -
MAR11128: Hydrolysis of PheProArg | 2 H2O + Phenylalanyl-Prolyl-Arginine => arginine + phenylalanine + proline | cytosol | - | - | -
MAR11129: Hydrolysis of PheSerTrp | 2 H2O + Phenylalanyl-Seryl-Tryptophan => phenylalanine + serine + tryptophan | cytosol | - | - | -
MAR11130: Hydrolysis of PheThrLys | 2 H2O + Phenylalanyl-Threonyl-Lysine => lysine + phenylalanine + threonine | cytosol | - | - | -
MAR11131: Hydrolysis of PheTrpLeu | 2 H2O + Phenylalanyl-Tryptophanyl-Leucine => leucine + phenylalanine + tryptophan | cytosol | - | - | -
MAR11132: Hydrolysis of PheTyr | H2O + Phenylalanyl-Tyrosine => phenylalanine + tyrosine | cytosol | - | - | -
MAR11133: Hydrolysis of PheTyrGln | 2 H2O + Phenylalanyl-Tyrosinyl-Glutamine => glutamine + phenylalanine + tyrosine | cytosol | - | - | -
MAR11134: Hydrolysis of PheTyrLys | 2 H2O + Phenylalanyl-Tyrosinyl-Lysine => lysine + phenylalanine + tyrosine | cytosol | - | - | -
MAR11135: Hydrolysis of ProArgAsp | 2 H2O + Prolyl-Arginyl-Aspartate => arginine + aspartate + proline | cytosol | - | - | -
MAR11136: Hydrolysis of ProArgCys | 2 H2O + Prolyl-Arginyl-Cysteine => arginine + cysteine + proline | cytosol | - | - | -
MAR11137: Hydrolysis of ProAsnCys | 2 H2O + Prolyl-Asparaginyl-Cysteine => asparagine + cysteine + proline | cytosol | - | - | -
MAR11138: Hydrolysis of ProCys | H2O + Prolyl-Cysteine => cysteine + proline | cytosol | - | - | -
MAR11139: Hydrolysis of ProGlnPro | 2 H2O + Prolyl-Glutaminyl-Proline => glutamine + 2 proline | cytosol | - | - | -
MAR11140: Hydrolysis of ProGluLys | 2 H2O + Prolyl-Glutamatsyl-Lysine => glutamate + lysine + proline | cytosol | - | - | -
MAR11141: Hydrolysis of ProHis | H2O + Prolyl-Histidine => histidine + proline | cytosol | - | - | -
MAR11142: Hydrolysis of ProHisTyr | 2 H2O + Prolyl-Histidyl-Tyrosine => histidine + proline + tyrosine | cytosol | - | - | -
MAR11143: Hydrolysis of ProLeuArg | 2 H2O + Prolyl-Leucyl-Arginine => arginine + leucine + proline | cytosol | - | - | -
MAR11144: Hydrolysis of ProLysPro | 2 H2O + Prolyl-Lysyl-Proline => lysine + 2 proline | cytosol | - | - | -
MAR11145: Hydrolysis of ProPhe | H2O + Prolyl-Phenylalanine => phenylalanine + proline | cytosol | - | - | -
MAR11146: Hydrolysis of ProProArg | 2 H2O + Prolyl-Prolyl-Arginine => arginine + 2 proline | cytosol | - | - | -
MAR11147: Hydrolysis of ProProPro | 2 H2O + Prolyl-Prolyl-Proline => 3 proline | cytosol | - | - | -
MAR11148: Hydrolysis of ProTrpLys | 2 H2O + Prolyl-Tryptophanyl-Lysine => lysine + proline + tryptophan | cytosol | - | - | -
MAR11149: Hydrolysis of ProTrpThr | 2 H2O + Prolyl-Tryptophanyl-Threonine => proline + threonine + tryptophan | cytosol | - | - | -
MAR11150: Hydrolysis of ProValGln | 2 H2O + Prolyl-Valyl-Glutamine => glutamine + proline + valine | cytosol | - | - | -
MAR11151: Hydrolysis of SerArgAla | 2 H2O + Seryl-Arginyl-Alanine => alanine + arginine + serine | cytosol | - | - | -
MAR11152: Hydrolysis of SerArgTrp | 2 H2O + Seryl-Arginyl-Tryptophan => arginine + serine + tryptophan | cytosol | - | - | -
MAR11153: Hydrolysis of SerCysArg | 2 H2O + Seryl-Cysteinyl-Arginine => arginine + cysteine + serine | cytosol | - | - | -
MAR11154: Hydrolysis of SerGlyGlu | 2 H2O + Seryl-Glycyl-Glutamate => glutamate + glycine + serine | cytosol | - | - | -
MAR11155: Hydrolysis of SerLysHis | 2 H2O + Seryl-Lysyl-Histidine => histidine + lysine + serine | cytosol | - | - | -
MAR11156: Hydrolysis of SerPheLys | 2 H2O + Seryl-Phenylalanyl-Lysine => lysine + phenylalanine + serine | cytosol | - | - | -
MAR11157: Hydrolysis of SerTrpHis | 2 H2O + Seryl-Tryptophanyl-Histidine => histidine + serine + tryptophan | cytosol | - | - | -
MAR11158: Hydrolysis of ThrArgTyr | 2 H2O + Threonyl-Arginyl-Tyrosine => arginine + threonine + tyrosine | cytosol | - | - | -
MAR11159: Hydrolysis of ThrAsnTyr | 2 H2O + Threonyl-Asparaginyl-Tyrosine => asparagine + threonine + tyrosine | cytosol | - | - | -
MAR11160: Hydrolysis of ThrGlnGlu | 2 H2O + Threonyl-Glutaminyl-Glutamate => glutamate + glutamine + threonine | cytosol | - | - | -
MAR11161: Hydrolysis of ThrGlnTyr | 2 H2O + Threonyl-Glutaminyl-Tyrosine => glutamine + threonine + tyrosine | cytosol | - | - | -
MAR11162: Hydrolysis of ThrHisHis | 2 H2O + Threonyl-Histidinyl-Histidine => 2 histidine + threonine | cytosol | - | - | -
MAR11163: Hydrolysis of ThrIleArg | 2 H2O + Threonyl-Isoleucyl-Arginine => arginine + isoleucine + threonine | cytosol | - | - | -
MAR11164: Hydrolysis of ThrMetArg | 2 H2O + Threonyl-Methionyl-Arginine => arginine + methionine + threonine | cytosol | - | - | -
MAR11165: Hydrolysis of ThrPheArg | 2 H2O + Threonyl-Phenylalanyl-Arginine => arginine + phenylalanine + threonine | cytosol | - | - | -
MAR11166: Hydrolysis of ThrSerArg | 2 H2O + Threonyl-Seryl-Arginine => arginine + serine + threonine | cytosol | - | - | -
MAR11167: Hydrolysis of ThrThrArg | 2 H2O + Threonyl-Threonyl-Arginine => arginine + 2 threonine | cytosol | - | - | -
MAR11168: Hydrolysis of ThrTyrMet | 2 H2O + Threonyl-Tyrosyl-Methionine => methionine + threonine + tyrosine | cytosol | - | - | -
MAR11169: Hydrolysis of TrpAlaPro | 2 H2O + Tryptophanyl-Alanyl-Proline => alanine + proline + tryptophan | cytosol | - | - | -
MAR11170: Hydrolysis of TrpArgAla | 2 H2O + Tryptophanyl-Arginyl-Alanine => alanine + arginine + tryptophan | cytosol | - | - | -
MAR11171: Hydrolysis of TrpAspAsp | 2 H2O + Tryptophanyl-Aspartyl-Aspartate => 2 aspartate + tryptophan | cytosol | - | - | -
MAR11172: Hydrolysis of TrpGlnGln | 2 H2O + Tryptophanyl-Glutaminyl-Glutamine => 2 glutamine + tryptophan | cytosol | - | - | -
MAR11173: Hydrolysis of TrpGluGly | 2 H2O + Tryptophanyl-Glutamyl-Glycine => glutamate + glycine + tryptophan | cytosol | - | - | -
MAR11174: Hydrolysis of TrpGluLeu | 2 H2O + Tryptophanyl-Glutamyl-Leucine => glutamate + leucine + tryptophan | cytosol | - | - | -
MAR11175: Hydrolysis of TrpGluPro | 2 H2O + Tryptophanyl-Glutamyl-Proline => glutamate + proline + tryptophan | cytosol | - | - | -
MAR11176: Hydrolysis of TrpGluTyr | 2 H2O + Tryptophanyl-Glutamyl-Tyrosine => glutamate + tryptophan + tyrosine | cytosol | - | - | -
MAR11179: Hydrolysis of TrpGlyVal | 2 H2O + Tryptophanyl-Glycyl-Valine => glycine + tryptophan + valine | cytosol | - | - | -
MAR11180: Hydrolysis of TrpHisMet | 2 H2O + Tryptophanyl-Histidyl-Methionine => histidine + methionine + tryptophan | cytosol | - | - | -
MAR11181: Hydrolysis of TrpIleLys | 2 H2O + Tryptophanyl-Isoleucyl-Lysine => isoleucine + lysine + tryptophan | cytosol | - | - | -
MAR11182: Hydrolysis of TrpIleTrp | 2 H2O + Tryptophanyl-Isoleucyl-Tryptophan => isoleucine + 2 tryptophan | cytosol | - | - | -
MAR11183: Hydrolysis of TrpLeuVal | 2 H2O + Tryptophanyl-Leucyl-Valine => leucine + tryptophan + valine | cytosol | - | - | -
MAR11184: Hydrolysis of TrpLys | H2O + Tryptophanyl-Lysine => lysine + tryptophan | cytosol | - | - | -
MAR11185: Hydrolysis of TrpMetArg | 2 H2O + Tryptophanyl-Methionyl-Arginine => arginine + methionine + tryptophan | cytosol | - | - | -
MAR11186: Hydrolysis of TrpMetVal | 2 H2O + Tryptophanyl-Methionyl-Valine => methionine + tryptophan + valine | cytosol | - | - | -
MAR11187: Hydrolysis of TrpPhe | H2O + Tryptophanyl-Phenylalanine => phenylalanine + tryptophan | cytosol | - | - | -
MAR11189: Hydrolysis of TrpProLeu | 2 H2O + Tryptophanyl-Prolyl-Leucine => leucine + proline + tryptophan | cytosol | - | - | -
MAR11190: Hydrolysis of TrpProVal | 2 H2O + Tryptophanyl-Prolyl-Valine => proline + tryptophan + valine | cytosol | - | - | -
MAR11191: Hydrolysis of TrpSerTyr | 2 H2O + Tryptophanyl-Seryl-Tyrosine => serine + tryptophan + tyrosine | cytosol | - | - | -
MAR11192: Hydrolysis of TrpThrGlu | 2 H2O + Tryptophanyl-Threonyl-Glutamate => glutamate + threonine + tryptophan | cytosol | - | - | -
MAR11193: Hydrolysis of TrpThrIle | 2 H2O + Tryptophanyl-Threonyl-Isoleucine => isoleucine + threonine + tryptophan | cytosol | - | - | -
MAR11194: Hydrolysis of TrpThrTyr | 2 H2O + Tryptophanyl-Threonyl-Tyrosine => threonine + tryptophan + tyrosine | cytosol | - | - | -
MAR11195: Hydrolysis of TrpTyrGln | 2 H2O + Tryptophanyl-Tyrosyl-Glutamine => glutamine + tryptophan + tyrosine | cytosol | - | - | -
MAR11196: Hydrolysis of TrpTyrTyr | 2 H2O + Tryptophanyl-Tyrosyl-Tyrosine => tryptophan + 2 tyrosine | cytosol | - | - | -
MAR11197: Hydrolysis of TrpValAsp | 2 H2O + Tryptophanyl-Valyl-Aspartate => aspartate + tryptophan + valine | cytosol | - | - | -
MAR11198: Hydrolysis of TyrAla | H2O + Tyrosyl-Alanine => alanine + tyrosine | cytosol | - | - | -
MAR11199: Hydrolysis of TyrAlaPhe | 2 H2O + Tyrosyl-Alaninyl-Phenylalanine => alanine + phenylalanine + tyrosine | cytosol | - | - | -
MAR11200: Hydrolysis of TyrArgGlu | 2 H2O + Tyrosyl-Arginyl-Glutamate => arginine + glutamate + tyrosine | cytosol | - | - | -
MAR11201: Hydrolysis of TyrArgSer | 2 H2O + Tyrosyl-Arginyl-Serine => arginine + serine + tyrosine | cytosol | - | - | -
MAR11202: Hydrolysis of TyrAspArg | 2 H2O + Tyrosyl-Aspartyl-Arginine => arginine + aspartate + tyrosine | cytosol | - | - | -
MAR11203: Hydrolysis of TyrCysGly | 2 H2O + Tyrosyl-Cysteinyl-Glycine => cysteine + glycine + tyrosine | cytosol | - | - | -
MAR11204: Hydrolysis of TyrCysThr | 2 H2O + Tyrosyl-Cysteinyl-Threonine => cysteine + threonine + tyrosine | cytosol | - | - | -
MAR11205: Hydrolysis of TyrGlu | H2O + Tyrosyl-Glutamate => glutamate + tyrosine | cytosol | - | - | -
MAR11206: Hydrolysis of TyrLeuArg | 2 H2O + Tyrosyl-Leucyl-Arginine => arginine + leucine + tyrosine | cytosol | - | - | -
MAR11207: Hydrolysis of TyrPheTyr | 2 H2O + Tyrosyl-Phenylalanyl-Tyrosine => phenylalanine + 2 tyrosine | cytosol | - | - | -
MAR11208: Hydrolysis of TyrThr | H2O + Tyrosyl-Threonine => threonine + tyrosine | cytosol | - | - | -
MAR11209: Hydrolysis of TyrTrpPhe | 2 H2O + Tyrosyl-Tryptophanyl-Phenylalanine => phenylalanine + tryptophan + tyrosine | cytosol | - | - | -
MAR11210: Hydrolysis of TyrTyr | H2O + Tyrosyl-Tyrosine => 2 tyrosine | cytosol | - | - | -
MAR11211: Hydrolysis of TyrValMet | 2 H2O + Tyrosyl-Valyl-Methionine => methionine + tyrosine + valine | cytosol | - | - | -
MAR11212: Hydrolysis of ValArgGly | 2 H2O + Valyl-Arginyl-Glycine => arginine + glycine + valine | cytosol | - | - | -
MAR11213: Hydrolysis of ValHisAsn | 2 H2O + Valyl-Histidyl-Asparagine => asparagine + histidine + valine | cytosol | - | - | -
MAR11214: Hydrolysis of ValLeuPhe | 2 H2O + Valyl-Leucyl-Phenylalanine => leucine + phenylalanine + valine | cytosol | - | - | -
MAR11215: Hydrolysis of ValLysTyr | 2 H2O + Valyl-Lysyl-Tyrosine => lysine + tyrosine + valine | cytosol | - | - | -
MAR11216: Hydrolysis of ValPheArg | 2 H2O + Valyl-Phenylalanyl-Arginine => arginine + phenylalanine + valine | cytosol | - | - | -
MAR11217: Hydrolysis of ValProTrp | 2 H2O + Valyl-Prolyl-Tryptophan => proline + tryptophan + valine | cytosol | - | - | -
MAR11218: Hydrolysis of ValSerArg | 2 H2O + Valyl-Seryl-Arginine => arginine + serine + valine | cytosol | - | - | -
MAR11219: Hydrolysis of ValTrpPhe | 2 H2O + Valyl-Tryptophanyl-Phenylalanine => phenylalanine + tryptophan + valine | cytosol | - | - | -
MAR11220: Hydrolysis of ValTrpVal | 2 H2O + Valyl-Tryptophanyl-Valine => tryptophan + 2 valine | cytosol | - | - | -
MAR11221: Hydrolysis of ValVal | H2O + Valyl-Valine => 2 valine | cytosol | - | - | -
MAR11222: Hydrolysis of TrpGlyAsp | 2 H2O + Tryptophanyl-Glycyl-Aspartate => aspartate + glycine + tryptophan | cytosol | - | - | -
MAR11411: Hydrolysis of Glycylleucine | H2O + Glycylleucine => glycine + leucine | cytosol | 3.4.13.- | Y71H2AM.11 | 4074331, 964683
MAR11413: Hydrolysis of Glycylphenylalanine | H2O + Glycyl-Phenylalanine => glycine + phenylalanine | cytosol | - | - | -
MAR11414: Hydrolysis of Prolylglycine | H2O + Glycylproline => glycine + proline | cytosol | 3.4.13.9 | K12C11.1 | 14580160, 2317925, 18340504, 5817414